One subsystem of Path2Models BMID000000141736, a genome-scale metabolic model of Sclerotinia sclerotiorum (strain ATCC 18683 / 1980 / Ss-1): 10 reactions and 9 genes.
The model assigns no subsystems; reactions are grouped by the KEGG pathway of their KEGG reaction, so a group may be only a fragment of its pathway. Arrows are two-way because the pipeline did not curate directions.

- H(+) + AMP + Holo-[carboxylase] <=> biotinyl-5'-AMP + Apo-[carboxylase] in the intracellular. Biotinyl-5'-AMP:apo-[carboxylase] ligase (AMP-forming) (EC 6.3.4.10, 6.3.4.11, 6.3.4.15, 6.3.4.9), encoded by SS1G_04467.
- H(+) + ATP + biotin <=> diphosphate(3-) + biotinyl-5'-AMP in the intracellular. biotin:CoA ligase (AMP-forming) (EC 6.2.1.11, 6.3.4.10, 6.3.4.11, 6.3.4.15, 6.3.4.9), encoded by SS1G_04467.
- 2 H(+) + dethiobiotin(1-) + 2 S-adenosyl-L-methionine + 2 e(-) + a sulfur acceptor <=> biotin + 2 5'-deoxyadenosine + 2 L-methionine zwitterion in the intracellular. dethiobiotin:sulfur sulfurtransferase (EC 2.8.1.6), encoded by SS1G_08441.
- H(+) + NADPH + 3-Ketoglutaryl-[acp] methyl ester <=> NADP(+) + 3-Hydroxyglutaryl-[acp] methyl ester in the intracellular. 3-hydroxyglutaryl-[acp]-methyl-ester:NADP+ oxidoreductase (EC 1.1.1.100), encoded by SS1G_06806 or SS1G_10677 or SS1G_12245 or SS1G_13315.
- H(+) + NADPH + 3-Ketopimeloyl-[acp] methyl ester <=> NADP(+) + 3-Hydroxypimeloyl-[acp] methyl ester in the intracellular. 3-hydroxypimeloyl-[acp]-methyl-ester:NADP+ oxidoreductase (EC 1.1.1.100), encoded by SS1G_06806 or SS1G_10677 or SS1G_12245 or SS1G_13315.
- 8-amino-7-oxononanoic acid zwitterion + S-adenosyl-L-methionine <=> 7,8-diaminononanoate cation + S-adenosyl-4-methylthio-2-oxobutanoate in the intracellular. S-Adenosyl-L-methionine:8-amino-7-oxononanoate aminotransferase (EC 2.6.1.62), encoded by SS1G_08439.
- H(+) + L-alanine zwitterion + pimeloyl-CoA(5-) <=> 8-amino-7-oxononanoic acid zwitterion + CoA + CO(2) in the intracellular. 6-Carboxyhexanoyl-CoA:L-alanine C-carboxyhexanoyltransferase (decarboxylating) (EC 2.3.1.47), encoded by SS1G_08440.
- 8-amino-7-oxononanoic acid zwitterion + CO(2) + holo-[acyl-carrier protein] <=> Pimelyl-[acyl-carrier protein] + L-alanine zwitterion in the intracellular. RXN-11484.c (EC 2.3.1.47), encoded by SS1G_08440.
- CO(2) + holo-[acyl-carrier protein] + 3-Ketopimeloyl-[acp] methyl ester <=> carboxyacetyl-[acyl-carrier protein] + Glutaryl-[acp] methyl ester in the intracellular. glutaryl-[acp]-methyl-ester:malonyl-[acyl-carrier protein] C-acyltransferase (decarboxylating) (EC 2.3.1.179, 2.3.1.41), encoded by SS1G_08792.
- CO(2) + holo-[acyl-carrier protein] + 3-Ketoglutaryl-[acp] methyl ester <=> carboxyacetyl-[acyl-carrier protein] + Malonyl-[acp] methyl ester in the intracellular. malonyl-[acyl-carrier protein]-methyl-ester:malonyl-[acyl-carrier protein] C-acyltransferase (EC 2.3.1.179, 2.3.1.41), encoded by SS1G_08792.

Subsystem: Biotin metabolism